Pathway: Nucleotide excision repair - Thiocystis violascens
KEGG pathway tvi03420
Organism: Thiocystis violascens (Prokaryotes > Bacteria > other Gammaproteobacteria > Thiocystis)
The steps and any description are KEGG's general ones. This genome's genes are matched to them by orthology.
Class: Genetic Information Processing > Replication and repair

Genes
Thivi_1226: transcription-repair coupling factor Mfd [K03723; EC 5.6.2.4]
Thivi_0512: UvrA family protein [K03701]
Thivi_2472: excinuclease ABC, A subunit [K03701]
Thivi_2618: Excinuclease ABC subunit B [K03702]
Thivi_4365: Excinuclease ABC subunit C [K03703]
Thivi_2845: DNA/RNA helicase, superfamily I [K03657; EC 5.6.2.4]
Thivi_0273: DNA polymerase I [K02335; EC 2.7.7.7]
Thivi_4489: DNA ligase, NAD-dependent [K01972; EC 6.5.1.2]
Thivi_4230: ERCC4-type nuclease [K10848; EC 3.1.-.-]
